# Coenzyme metabolism > iron-sulfur cluster assembly machinery > plastidial SUF system > assembly phase > SUF-SE sulfur transfer complex > cysteine desulfurase activator component SUF-E2/3

Organism: Cucumis sativus
Source: MapMan bin assignment (MapMan store resource 536)

Genes assigned to this bin (2):
- csav3_1g008930
- csav3_2g025000

Identifier: 7.11.1.1.2.2
Parent bin: Coenzyme metabolism > iron-sulfur cluster assembly machinery > plastidial SUF system > assembly phase > SUF-SE sulfur transfer complex
